Organism: Hapsidospora chrysogenum ATCC 11550. Proteins placed by automatic annotation (unreviewed entries).

Sub-pathway: dehydro-D-arabinono-1,4-lactone from D-arabinose
Step 2 of 2: D-arabinono-1,4-lactone oxidase (EC 1.1.3.37). Genes: ACRE_065560 (A0A086T036)
  D-arabinono-1,4-lactone + O2 = dehydro-D-arabinono-1,4-lactone + H2O2 + H(+) [RHEA:23756]

Not placed at a step:
Other members. Genes: ACRE_084900 (A0A086SUM7)

Pathway: D-erythroascorbate biosynthesis (cofactor biosynthesis) in Hapsidospora chrysogenum ATCC 11550.
